Organism: Rhodoferax aquaticus. Proteins placed by automatic annotation (unreviewed entries).

Member: cysteine desulfurase (EC 2.8.1.7). Genes: iscS (EXZ61_08275, A0A515ENB7)
  (sulfur carrier)-H + L-cysteine = (sulfur carrier)-SH + L-alanine [RHEA:43892]

Pathway: iron-sulfur cluster biosynthesis (cofactor biosynthesis) in Rhodoferax aquaticus.
